Pyridoxine 5'-phosphate biosynthesis in Conservatibacter flavescens

Class: Cofactor biosynthesis. Proteins placed by automatic annotation (unreviewed entries).

Sub-pathway: pyridoxine 5'-phosphate from D-erythrose 4-phosphate
Step 3 of 5: phosphoserine transaminase (EC 2.6.1.52). Genes: serC (CVP05_12360, A0A2M8RZB6)
  O-phospho-L-serine + 2-oxoglutarate = 3-phosphooxypyruvate + L-glutamate [RHEA:14329]
  4-(phosphooxy)-L-threonine + 2-oxoglutarate = (R)-3-hydroxy-2-oxo-4-phosphooxybutanoate + L-glutamate [RHEA:16573]
